Citric Acid Cycle in Citromicrobium bathyomarinum JL354
Subsystem of EMBL GEMs Citromicrobium bathyomarinum JL354, a genome-scale metabolic model of Citromicrobium bathyomarinum JL354. It holds 10 reactions and 10 genes.
The model file names no subsystems; reactions are grouped by the subsystem or pathway that their identifiers have in BiGG, VMH, KEGG or MetaCyc, so a group may be only a fragment of its pathway.

1. Oxoglutarate dehydrogenase (dihydrolipoamide S-succinyltransferase) (AKGDb), EC 2.3.1.61
   CoA + S Succinyldihydrolipoamide => Succinyl-CoA + Dihydrolipoamide  (cytosol)
   Genes: odhB

2. Succinyl-CoA synthetase (ADP-forming) (SUCOAS), EC 6.2.1.5
   ATP + CoA + Succinate <=> ADP + Phosphate + Succinyl-CoA  (cytosol)
   Genes: sucD and sucC

3. Fumarase (FUM), EC 4.2.1.2
   Fumarate + H2O <=> L-Malate  (cytosol)
   Genes: fumC or MMEL_RS0114685

4. Malate dehydrogenase (MDH), EC 1.1.1.37
   L-Malate + NAD+ <=> H+ + NADH + Oxaloacetate  (cytosol)
   Genes: mdh

5. Citrate synthase (CS), EC 2.3.3.3
   Acetyl-CoA + H2O + Oxaloacetate => Citrate + CoA + H+  (cytosol)
   Genes: MMEL_RS0109610

6. Aconitase (ACONT), EC 4.2.1.3
   Citrate <=> Isocitrate  (cytosol)
   Genes: acnA

7. Aconitase (half-reaction B, Isocitrate hydro-lyase) (ACONTb), EC 4.2.1.3
   Cis-Aconitate + H2O <=> Isocitrate  (cytosol)
   Genes: acnA

8. Isocitrate dehydrogenase (NADP) (ICDHyr), EC 1.1.1.42
   Isocitrate + NADP+ <=> 2-Oxoglutarate + CO2 + NADPH  (cytosol)
   Genes: MMEL_RS0103615

9. Aconitase (half-reaction A, Citrate hydro-lyase) (ACONTa), EC 4.2.1.3
   Citrate <=> Cis-Aconitate + H2O  (cytosol)
   Genes: acnA

10. Citrate lyase (CITL), EC 4.1.3.6
   Citrate => Acetate + Oxaloacetate  (cytosol)
   Genes: MMEL_RS0108610

Genes: acnA, odhB, MMEL_RS0108610, MMEL_RS0109610, fumC, MMEL_RS0114685, MMEL_RS0103615, mdh, sucD, sucC